Proteasome - Kitasatospora hibisci
KEGG pathway knb03050
Organism: Kitasatospora hibisci (Prokaryotes > Bacteria > Actinomycetota > Kitasatospora)
Genes are placed on KEGG's reference pathway by orthology. The organism may not use every step.
Only part of this genome's gene assignments is listed here.
Class: Genetic Information Processing > Folding, sorting and degradation

[Genes]
* prcA (ACF9IK_27895): proteasome alpha subunit [K03432; EC 3.4.25.1]
* prcB (ACF9IK_27890): proteasome beta subunit [K03433; EC 3.4.25.1]
